MapMan bin: Lipid metabolism > fatty acid biosynthesis > plastidial fatty acid synthase (ptFAS) system > ketoacyl-ACP reductase (KAR)
Species: Prasinoderma coloniale
Database: MapMan bin assignment (PLAZA 5.0)
Identifier: 5.1.4.4
Parent bin: Lipid metabolism > fatty acid biosynthesis > plastidial fatty acid synthase (ptFAS) system

Genes assigned to this bin (1):
- PRCOL_00006078
